# Glutathione metabolism - Blautia producta DSM 935
KEGG pathway bcoc00480
Organism: Blautia producta DSM 935 (Prokaryotes > Bacteria > Clostridia > Blautia)
Projected from a reference pathway through KEGG orthologs, so not all of it need apply to this organism.
Class: Metabolism > Metabolism of other amino acids

Reactions
  Cys-Gly => Glycine + L-Cysteine. Cys-Gly + H2O <=> L-Cysteine + Glycine (R00899, EC 3.4.11.1, 3.4.13.-). Catalysed by leucyl aminopeptidase: pepA (BLCOC_09670); dipeptidase D: pepD_1 (BLCOC_31630), pepD_2 (BLCOC_53340).
  R-S-Cysteinylglycine => S-Substituted L-cysteine + Glycine. R-S-Cysteinylglycine + H2O <=> S-Substituted L-cysteine + Glycine (R04951, EC 3.4.11.1, 3.4.13.-). Catalysed by leucyl aminopeptidase: pepA; dipeptidase D: pepD_1, pepD_2.
  NADP+ => NADPH. Isocitrate + NADP+ <=> 2-Oxoglutarate + CO2 + NADPH + H+ (R00267, EC 1.1.1.42). Catalysed by isocitrate dehydrogenase: icd (BLCOC_27290).
  NADP+ => NADPH. 6-Phospho-D-gluconate + NADP+ <=> D-Ribulose 5-phosphate + CO2 + NADPH + H+ (R01528, EC 1.1.1.44). Catalysed by 6-phosphogluconate dehydrogenase: gnd (BLCOC_45600).
  NADP+ => NADPH. beta-D-Glucose 6-phosphate + NADP+ <=> D-Glucono-1,5-lactone 6-phosphate + NADPH + H+ (R02736, EC 1.1.1.363, 1.1.1.49). Catalysed by glucose-6-phosphate 1-dehydrogenase: zwf (BLCOC_45590).
  Putrescine => Spermidine. S-Adenosylmethioninamine + Putrescine <=> 5'-Methylthioadenosine + Spermidine (R01920, EC 2.5.1.16). Catalysed by spermidine synthase: speE_1 (BLCOC_23560).
  Cadaverine => Aminopropylcadaverine. S-Adenosylmethioninamine + Cadaverine <=> 5'-Methylthioadenosine + Aminopropylcadaverine (R08359, EC 2.5.1.16). Catalysed by spermidine synthase: speE_1.

Compounds on the reference map, across all species
NADPH; NADP+; Acetyl-CoA; L-Glutamate; Glycine; Glutathione; Ascorbate; L-Ornithine; L-Cysteine; Glutathione disulfide; Putrescine; L-Amino acid; Spermidine; gamma-L-Glutamyl-L-cysteine; Spermine; RX; Cys-Gly; Cadaverine; 5-Oxoproline; Trypanothione; R-S-Glutathione; Trypanothione disulfide; Bis-gamma-glutamylcystine; (5-L-Glutamyl)-L-amino acid; Dehydroascorbate; S-Substituted L-cysteine; S-Substituted N-acetyl-L-cysteine; R-S-Cysteinylglycine; Glutathionylspermidine; Glutathionylspermine; Bis(glutathionyl)spermine; Bis(glutathionyl)spermine disulfide; Aminopropylcadaverine; Glutathionylaminopropylcadaverine; Homotrypanothione; Homotrypanothione disulfide; Tryparedoxin; Tryparedoxin disulfide

Related pathways
  Arginine biosynthesis; Alanine, aspartate and glutamate metabolism; Cysteine and methionine metabolism; Taurine and hypotaurine metabolism; Cyanoamino acid metabolism
